Organism: Mus musculus (translated from human by orthology)
Evidence: text mining, prediction, high-throughput screens or automatic expansion of pathway diagrams; not curated as such by hand

Text-mined or predicted regulation:
Runx1 regulates transcription of [this gene product] [PAZAR, DoRothEA confidence D; PMID 20019798]
Transcription factors without a cited paper, each regulates transcription of [this gene product]: E2f1, Egr1, Fos, Gata2, Hnf4a, Sox2 [PAZAR, DoRothEA confidence D]; Tfap2c [HOCOMOCO, PAZAR, DoRothEA confidence C]

Target: Pvalb
Identifier: P32848
Protein name: Parvalbumin alpha